Organism: Amycolatopsis xylanica. Proteins placed by automatic annotation (unreviewed entries).

Sub-pathway: carbamoyl phosphate from L-arginine
Step 1 of 2: arginine deiminase (EC 3.5.3.6). Genes: arcA (SAMN05421504_1021197, A0A1H3B6D2)
  L-arginine + H2O = L-citrulline + NH4(+) [RHEA:19597]

Pathway: L-arginine degradation via ADI pathway (amino-acid degradation) in Amycolatopsis xylanica.
